# Lipid metabolism > phytosterol biosynthesis > plant sterol pathway > delta7-sterol C-5 desaturase

Organism: Secale cereale
Source: MapMan bin assignment (PLAZA 5.0)

Genes assigned to this bin (3):
- GWHGASIY022302
- GWHGASIY012894
- GWHGASIY012879

Identifier: 5.5.1.5
Parent bin: Lipid metabolism > phytosterol biosynthesis > plant sterol pathway
